Organism: Physcomitrium patens
Source: MapMan bin assignment (PLAZA 5.0)

Substrate-to-CDC48 bridging factor (1):
LOC112287090

MapMan bin: Protein homeostasis > ubiquitin-proteasome system > membrane-associated protein degradation > inner nuclear membrane-associated protein degradation (INMAD)
Identifier: 19.2.4.5
Parent bin: Protein homeostasis > ubiquitin-proteasome system > membrane-associated protein degradation
Child terms with annotated genes: Protein homeostasis > ubiquitin-proteasome system > membrane-associated protein degradation > inner nuclear membrane-associated protein degradation (INMAD) > substrate-to-CDC48 bridging factor (PUX3/4/5) (1)
